Organism: Utricularia gibba
Source: MapMan bin assignment (PLAZA 5.0)

Genes assigned to this bin (1):
- unitig_748.g7306

MapMan bin: RNA processing > messenger ribonucleoparticle (mRNP) export > TREX-2 mRNP trafficking complex > component PCID2/Thp1
Identifier: 16.10.2.2
Parent bin: RNA processing > messenger ribonucleoparticle (mRNP) export > TREX-2 mRNP trafficking complex
